Organism: Malus domestica
Source: MapMan bin assignment (PLAZA 5.0)

Genes assigned to this bin (2):
- MD02G1248900
- MD07G1067400

MapMan bin: Protein modification > phosphorylation > CMGC protein kinase superfamily > CDK protein kinase families > protein kinase (CDKA)
Identifier: 18.4.3.1.1
Parent bin: Protein modification > phosphorylation > CMGC protein kinase superfamily > CDK protein kinase families
